Protoheme biosynthesis in Botrytis hyacinthi

Class: Porphyrin-containing compound metabolism. Proteins placed by automatic annotation (unreviewed entries).

Sub-pathway: protoheme from protoporphyrin-IX
Step 1 of 1: protoporphyrin ferrochelatase (EC 4.98.1.1). Genes: BHYA_0112g00320 (A0A4Z1GTL8)
  heme b + 2 H(+) = protoporphyrin IX + Fe(2+) [RHEA:22584]
